Lipoate biosynthesis in Thermanaeromonas toyohensis ToBE

Genome GCF_900176005.1 (Clostridia); 3 of 3 orthologous groups present.

- LipA, Lipoate synthase (COG0320; EC 2.8.1.8): B9A14_RS13520 (WP_084666398.1, 295 aa)
- LipB, Lipoate-protein ligase B (COG0321; EC 2.3.1.181): B9A14_RS05950 (WP_084664736.1, 213 aa)
- LplA, Lipoate-protein ligase A (COG0095; EC 6.3.1.20): B9A14_RS11635 (WP_084665849.1, 528 aa), B9A14_RS14680 (WP_084666586.1, 272 aa)
